Organism: Mycobacterium parascrofulaceum ATCC BAA-614. Proteins placed by automatic annotation (unreviewed entries).

Sub-pathway: (R,R)-butane-2,3-diol from pyruvate
Step 2 of 3: acetolactate decarboxylase (EC 4.1.1.5). Genes: budA (HMPREF0591_2138, D5P7J4)
  (2S)-2-acetolactate + H(+) = (R)-acetoin + CO2 [RHEA:21580]

Pathway: (R,R)-butane-2,3-diol biosynthesis (polyol metabolism) in Mycobacterium parascrofulaceum ATCC BAA-614.
